Organism: Mus musculus (translated from human by orthology)
Evidence: text mining, prediction, high-throughput screens or automatic expansion of pathway diagrams; not curated as such by hand

Text-mined or predicted regulation:
- Transcription factors without a cited paper, each regulates transcription of [this gene product]: Ctcf, Egr1, Esr1, Ets1, Fos, Mitf, Spi1, Tfap2c [PAZAR, DoRothEA confidence D]; Hmgn3, Mynn [ReMap, DoRothEA confidence D]

Target: Arfgap1
Identifier: Q9EPJ9
Protein name: ADP-ribosylation factor GTPase-activating protein 1